MapMan bin: Cell cycle organisation > DNA replication > telomere replication > telomere integrity maintenance complex > component STN1
Species: Brassica napus
Database: MapMan bin assignment (PLAZA 5.0)
Identifier: 13.2.5.2.1
Parent bin: Cell cycle organisation > DNA replication > telomere replication > telomere integrity maintenance complex

Genes assigned to this bin (3):
- C08p02850
- C08p02920
- A08p35770
